Calcium signaling pathway - Oenanthe melanoleuca (Eastern black-eared wheatear)
KEGG pathway oma04020
Organism: Oenanthe melanoleuca (Eastern black-eared wheatear) (Eukaryotes > Animals > Birds > Passeriformes)
Derived from the reference map by orthology, which does not show that the pathway is active here.
Class: Environmental Information Processing > Signal transduction

Interactions and regulation (reference wiring, genes placed by orthology)
- Key: -> activation, -| inhibition, => induced expression, =| repressed expression, --- binding, -+- dissociation, ..> indirect effect, -/- lost interaction, ... state change.
- SLC8A1/SLC8A3/SLC8A2 is linked to Sodium cation and Calcium cation (relation type not given)
- Calcium cation is linked to PLCD1/PLCD4/PLCD3 and MCU (relation type not given)
- PLCD1/PLCD4/PLCD3 is linked to ITPR1/ITPR2/ITPR3 via D-myo-Inositol 1,4,5-trisphosphate
- PLCD1/PLCD4/PLCD3 is linked to PRKCA/PRKCB via Diacylglycerol
- ITPR1/ITPR2/ITPR3 is linked to Calcium cation (relation type not given)
- PRKCA/PRKCB is linked to Calcium cation (relation type not given)
- CHRM3 group (CHRM3, CHRM5, ADRB1, ADRB2, DRD1, HRH2, HTR4, HTR5A, HTR6, HTR7, ADORA2A, ADORA2B, DRD5, 130252488 [HRH2], 130255570 [HTR5], 130252066 [HTR7], 130254872 [DRD5]) -> GNAS/GNAL
- GNAS/GNAL -> ADCY1 group (ADCY1, ADCY2, ADCY3, ADCY7, ADCY8, ADCY9)
- ADCY1 group is linked to PRKACB via 3',5'-Cyclic AMP
- PRKACB -| PLN (phosphorylation)
- PLN -| ATP2A2/ATP2A3
- ATP2A2/ATP2A3 is linked to Calcium cation (relation type not given)
- ATP2B2/ATP2B1/130263308 [ATP2B] is linked to Calcium cation (relation type not given)
- STIM1/STIM2 -> ORAI1/ORAI2
- ORAI1/ORAI2 is linked to Calcium cation (relation type not given)
- SLN -| ATP2A2/ATP2A3
- The complex of VDAC1/VDAC2/VDAC3 + PPIF + SLC25A4/SLC25A5/SLC25A6 is linked to Calcium cation (relation type not given)
- TNNC1/TNNC2 is linked to Calcium cation (relation type not given)
- CACNA1C group (CACNA1C, CACNA1D, CACNA1F, CACNA1S) is linked to Calcium cation (relation type not given)
- CACNA1C group -> RYR2/RYR3/130263345 [RYR1]
- RYR2/RYR3/130263345 [RYR1] is linked to Calcium cation (relation type not given)
- 130260249 [CACNA1B]/130256350 [CACNA1E] is linked to Calcium cation (relation type not given)
- CACNA1G/CACNA1H/CACNA1I is linked to Calcium cation (relation type not given)
- CHRFAM7A group (CHRFAM7A, GRIN1, GRIN2A, GRIN2B, GRIN2C, GRIN3A, GRIN3B, P2RX3, P2RX4, P2RX5, P2RX6, 130265046 [CHRNA7], 130253612 [P2RX3]) is linked to Calcium cation (relation type not given)
- PHKG1 group (PHKG1, PHKA1, PHKA2, PHKB, 130266335 [PHKA_B], 130266337 [PHKA_B]) --- CALM2 group (CALM2, CALM1, CALML4, 130248500 [CALM])
- CALM2 group -> MYLK4 group (MYLK4, MYLK, MYLK3, MYLK2); PDE1C/PDE1A/PDE1B; ADCY1/ADCY3/ADCY8
- CALM2 group is linked to Calcium cation (relation type not given)
- CALM2 group --- NOS1/NOS2/NOS3
- PPP3CA group (PPP3CA, PPP3CB, PPP3CC, PPP3R1) --- CALM2 group
- PPP3CA group -> NFATC1/NFATC2/NFATC3; TFEB (dephosphorylation)
- CAMK1 group (CAMK1, CAMK1G, CAMK1D, CAMK2D, CAMK2G, CAMK2A, CAMK2B, CAMK4, 130264294 [CAMK4]) --- CALM2 group
- EGF group (EGF, TGFA, PDGFA, PDGFB, PDGFD, PDGFC, FGF1, FGF2, FGF20, FGF5, FGF16, FGF4, FGF3, FGF8, FGF9, FGF7, FGF18, FGF22, FGF10, FGF6, FGF19, FGF23, VEGFA, VEGFD, VEGFC, NGF, HGF, MST1, GDNF) -> EGFR group (EGFR, ERBB2, ERBB3, ERBB4, PDGFRA, PDGFRB, FGFR1, FGFR2, FGFR3, FGFR4, FLT1, FLT4, KDR, NTRK1, NTRK2, NTRK3, MET, MST1R, RET, 130266558 [FGFR1], 130253030 [FLT1])
- EGFR group -> PLCG1/PLCG2/130249586 [PLCG1]
- PLCG1/PLCG2/130249586 [PLCG1] is linked to ITPR1/ITPR2/ITPR3 via D-myo-Inositol 1,4,5-trisphosphate
- PLCG1/PLCG2/130249586 [PLCG1] is linked to PRKCA/PRKCB via Diacylglycerol
- F2R group (F2R, BDKRB1, BDKRB2, CHRM2, CHRM3, ADRA1A, ADRA1B, ADRA1D, HRH1, HTR2C, HTR2B, HTR2A, AGTR1, GRPR, CCKAR, CCKBR, CXCR4, EDNRA, NTSR1, TACR2, TACR3, AVPR1A, AVPR1B, OXTR, LHCGR, PTGER3, PTGFR, TBXA2R, PTAFR, TRHR, CYSLTR1, CYSLTR2, GRM1, GRM5, 130261930 [TACR1], 130261485 [TRHR]) -> GNA11/130264857 [GNAQ]
- GNA11/130264857 [GNAQ] -> PLCB1/PLCB4/PLCB2
- PLCB1/PLCB4/PLCB2 is linked to ITPR1/ITPR2/ITPR3 via D-myo-Inositol 1,4,5-trisphosphate
- PLCB1/PLCB4/PLCB2 is linked to PRKCA/PRKCB via Diacylglycerol
- 130263285 [IGH] -> PLCG1/PLCG2/130249586 [PLCG1]
- PLCE1 is linked to ITPR1/ITPR2/ITPR3 via D-myo-Inositol 1,4,5-trisphosphate
- PLCE1 is linked to PRKCA/PRKCB via Diacylglycerol
- PLCE1 is linked to 3',5'-Cyclic AMP (relation type not given)
- PLCZ1/130248608 [PLCZ] is linked to ITPR1/ITPR2/ITPR3 via D-myo-Inositol 1,4,5-trisphosphate
- PLCZ1/130248608 [PLCZ] is linked to PRKCA/PRKCB via Diacylglycerol
- CASQ1/CASQ2 --- the complex of TRDN + ASPH + RYR2/RYR3/130263345 [RYR1]
- CD38 is linked to RYR2/RYR3/130263345 [RYR1] via Cyclic ADP-ribose
- CD38 is linked to ATP and NADH (relation type not given)
- CD38 is linked to TPCN1/TPCN2 via Nicotinic acid adenine dinucleotide phosphate
- TPCN1/TPCN2 is linked to Calcium cation (relation type not given)
- SPHK1 is linked to Sphingosine 1-phosphate (relation type not given)
- 1-Phosphatidyl-1D-myo-inositol 3,5-bisphosphate is linked to TPCN1/TPCN2 and MCOLN2/MCOLN3/130263098 [MCOLN1] (relation type not given)
- MCOLN2/MCOLN3/130263098 [MCOLN1] is linked to Calcium cation (relation type not given)
- ITPKB/ITPKA is linked to Calcium cation (relation type not given)

Genes
- ASPH (130248889): aspartyl/asparaginyl beta-hydroxylase isoform X1 [K00476; EC 1.14.11.16]
- PHKG1 (130260914): phosphorylase b kinase gamma catalytic chain, skeletal muscle/heart isoform [K00871; EC 2.7.11.19]
- MYLK4 (130250256): myosin light chain kinase family member 4 isoform X1 [K00907; EC 2.7.11.18]
- MYLK (130255379): myosin light chain kinase, smooth muscle isoform X1 [K00907; EC 2.7.11.18]
- MYLK3 (130257769): myosin light chain kinase 3 isoform X1 [K00907; EC 2.7.11.18]
- MYLK2 (130261299): myosin light chain kinase 2, skeletal/cardiac muscle [K00907; EC 2.7.11.18]
- ITPKB (130250505): inositol-trisphosphate 3-kinase B [K00911; EC 2.7.1.127]
- ITPKA (130253978): inositol-trisphosphate 3-kinase A isoform X1 [K00911; EC 2.7.1.127]
- 130249586: 1-phosphatidylinositol 4,5-bisphosphate phosphodiesterase gamma-1-like isoform X1 [K01116; EC 3.1.4.11]
- PLCG1 (130261233): 1-phosphatidylinositol 4,5-bisphosphate phosphodiesterase gamma-1 isoform X1 [K01116; EC 3.1.4.11]
- CD38 (130252738): ADP-ribosyl cyclase/cyclic ADP-ribose hydrolase 1 [K01242; EC 3.2.2.6, 2.4.99.20]
- 130248500: calmodulin, striated muscle [K02183]
- CALM2 (130250599): calmodulin-2 [K02183]
- CALM1 (130254021): calmodulin-1 [K02183]
- CALML4 (130257329): calmodulin-like protein 4 [K02183]
- NGF (130263760): nerve growth factor, beta [K02582]
- PRKCA (130260381): protein kinase C alpha type [K02677; EC 2.7.11.13]
- NTRK1 (130262596): high affinity nerve growth factor receptor [K03176; EC 2.7.10.1]
- F2R (130265587): coagulation factor II (thrombin) receptor [K03914]
- BDKRB1 (130254162): bradykinin receptor B1 [K03915]
- BDKRB2 (130254161): bradykinin receptor B2 [K03916]
- CHRM2 (130248544): muscarinic acetylcholine receptor M2 [K04130]
- CHRM3 (130251380): muscarinic acetylcholine receptor M3 [K04131]
- CHRM5 (130253820): muscarinic acetylcholine receptor M5 [K04133]
- ADRA1A (130262072): adrenergic receptor alpha-1A [K04135]
- ADRA1B (130258797): adrenergic receptor alpha-1B [K04136]
- ADRA1D (130252809): adrenergic receptor alpha-1D [K04137]
- ADRB1 (130254674): adrenergic receptor beta-1 [K04141]
- ADRB2 (130258898): adrenergic receptor beta-2 [K04142]
- DRD1 (130258957): dopamine receptor D1 [K04144]
- HRH1 (130258455): histamine receptor H1 [K04149]
- 130252488: histamine receptor H2 [K04150]
- HRH2 (130258864): histamine receptor H2 [K04150]
- HTR2C (130253311): 5-hydroxytryptamine receptor 2 [K04157]
- HTR2B (130256727): 5-hydroxytryptamine receptor 2 [K04157]
- HTR2A (130260458): 5-hydroxytryptamine receptor 2 [K04157]
- HTR4 (130258663): 5-hydroxytryptamine receptor 4 [K04160]
- HTR5A (130249043): 5-hydroxytryptamine receptor 5 [K04161]
- 130255570: 5-hydroxytryptamine receptor 5 [K04161]
- HTR6 (130261706): 5-hydroxytryptamine receptor 6 [K04162]
- 130252066: 5-hydroxytryptamine receptor 7 [K04163]
- HTR7 (130254913): 5-hydroxytryptamine receptor 7 [K04163]
- AGTR1 (130256987): type-1 angiotensin II receptor [K04166]
- GRPR (130252187): gastrin-releasing peptide receptor [K04169]
- CXCR4 (130255356): C-X-C chemokine receptor type 4 [K04189]
- CCKAR (130252262): cholecystokinin A receptor [K04194]
- CCKBR (130254488): cholecystokinin B receptor [K04195]
- EDNRA (130252222): endothelin receptor type A [K04197]
- NTSR1 (130261477): neurotensin receptor 1 [K04211]
- 130261930: tachykinin receptor 1 [K04222]
- TACR2 (130254833): tachykinin receptor 2 [K04223]
- TACR3 (130252137): tachykinin receptor 3 [K04224]
- AVPR1A (130248540): arginine vasopressin receptor 1A [K04226]
- AVPR1B (130263564): arginine vasopressin receptor 1B [K04227]
- OXTR (130258229): oxytocin receptor [K04229]
- LHCGR (130250897): lutropin-choriogonadotropic hormone receptor [K04248]
- PTGER3 (130256159): prostaglandin E receptor 3 [K04260]
- PTGFR (130256419): prostaglandin F receptor [K04262]
- TBXA2R (130264387): thromboxane A2 receptor [K04264]
- ADORA2A (130259829): adenosine receptor A2a [K04266]
- ADORA2B (130260900): adenosine receptor A2b [K04267]
- PTAFR (130262256): platelet-activating factor receptor [K04279]
- TRHR (130249697): thyrotropin-releasing hormone receptor [K04282]
- 130261485: thyrotropin-releasing hormone receptor [K04282]
- CYSLTR1 (130253183): cysteinyl leukotriene receptor 1 [K04322]
- CYSLTR2 (130255537): cysteinyl leukotriene receptor 2 [K04323]
- PRKACB (130256113): cAMP-dependent protein kinase catalytic subunit beta isoform X1 [K04345; EC 2.7.11.11]
- PPP3CA (130252246): protein phosphatase 3 catalytic subunit alpha [K04348; EC 3.1.3.16]
- PPP3CB (130255055): serine/threonine-protein phosphatase 2B catalytic subunit beta isoform isoform X1 [K04348; EC 3.1.3.16]
- PPP3CC (130262029): serine/threonine-protein phosphatase 2B catalytic subunit gamma isoform isoform X1 [K04348; EC 3.1.3.16]
- EGF (130252816): epidermal growth factor [K04357]
- FGF20 (130252517): fibroblast growth factor [K04358]
- FGF5 (130252838): fibroblast growth factor [K04358]
- FGF16 (130252930): fibroblast growth factor [K04358]
- FGF4 (130254110): fibroblast growth factor [K04358]
- FGF3 (130254177): fibroblast growth factor [K04358]
- FGF8 (130254929): fibroblast growth factor [K04358]
- FGF9 (130257053): fibroblast growth factor [K04358]
- FGF7 (130257546): fibroblast growth factor [K04358]
- FGF18 (130258624): fibroblast growth factor [K04358]
- FGF22 (130264336): fibroblast growth factor [K04358]
- FGF10 (130265328): fibroblast growth factor [K04358]
- FGF6 (130265848): fibroblast growth factor [K04358]
- PDGFA (130259168): platelet-derived growth factor subunit A [K04359]
- NTRK2 (130265122): BDNF/NT-3 growth factors receptor isoform X1 [K04360; EC 2.7.10.1]
- EGFR (130248937): epidermal growth factor receptor isoform X1 [K04361; EC 2.7.10.1]
- FGFR1 (130262007): fibroblast growth factor receptor 1 isoform X1 [K04362; EC 2.7.10.1]
- 130266558: LOW QUALITY PROTEIN: fibroblast growth factor receptor 1-like [K04362; EC 2.7.10.1]
- PDGFRA (130252678): platelet-derived growth factor receptor alpha [K04363; EC 2.7.10.1]
- NFATC1 (130249276): nuclear factor of activated T-cells, cytoplasmic 1 isoform X1 [K04446]
- CAMK2D (130252871): calcium/calmodulin-dependent protein kinase type II subunit delta isoform X1 [K04515; EC 2.7.11.17]
- CAMK2G (130254625): calcium/calmodulin-dependent protein kinase type II subunit gamma isoform X1 [K04515; EC 2.7.11.17]
- CAMK2A (130258528): calcium/calmodulin-dependent protein kinase type II subunit alpha isoform X1 [K04515; EC 2.7.11.17]
- CAMK2B (130261864): calcium/calmodulin-dependent protein kinase type II subunit beta isoform X1 [K04515; EC 2.7.11.17]
- GRM1 (130251746): metabotropic glutamate receptor 1 isoform X1 [K04603]
- GRM5 (130257819): metabotropic glutamate receptor 5 [K04604]
- GNAS (130261284): guanine nucleotide-binding protein G(s) subunit alpha [K04632]
- GNAL (130249032): guanine nucleotide-binding protein G(olf) subunit alpha [K04633]
- 130264857: guanine nucleotide-binding protein G(q) subunit alpha [K04634]
- GNA11 (130264470): guanine nucleotide-binding protein subunit alpha-11 [K04635]
- SPHK1 (130260444): sphingosine kinase 1 [K04718; EC 2.7.1.91]
- CHRFAM7A (130257356): nicotinic acetylcholine receptor alpha-7 [K04809]
- 130265046: nicotinic acetylcholine receptor alpha-7 [K04809]
- 130260249: voltage-dependent calcium channel N type alpha-1B [K04849]
- CACNA1C (130263585): voltage-dependent calcium channel L type alpha-1C [K04850]
- CACNA1D (130258122): voltage-dependent calcium channel L type alpha-1D [K04851]
- 130256350: voltage-dependent calcium channel R type alpha-1E [K04852]
- CACNA1F (130263362): voltage-dependent calcium channel L type alpha-1F [K04853]
- CACNA1G (130260313): voltage-dependent calcium channel T type alpha-1G [K04854]
- CACNA1H (130259314): voltage-dependent calcium channel T type alpha-1H [K04855]
- CACNA1I (130261788): voltage-dependent calcium channel T type alpha-1I [K04856]
- CACNA1S (130263593): voltage-dependent calcium channel L type alpha-1S [K04857]
- ITPR1 (130258144): inositol 1,4,5-trisphosphate receptor type 1 isoform X1 [K04958]
- ITPR2 (130265231): inositol 1,4,5-trisphosphate receptor type 2 isoform X1 [K04959]
- ITPR3 (130263660): inositol 1,4,5-trisphosphate receptor type 3 isoform X1 [K04960]
- 130263345: ryanodine receptor 1-like [K04961]
- RYR2 (130251250): ryanodine receptor 2 [K04962]
- RYR3 (130253822): ryanodine receptor 3 [K04963]
- 130263098: mucolipin 1 [K04992]
- MCOLN2 (130256158): mucolipin 2 [K04993]
- MCOLN3 (130256317): mucolipin 3 [K04994]
- ERBB2 (130264066): receptor tyrosine-protein kinase erbB-2 [K05083; EC 2.7.10.1]
- ERBB3 (130265678): receptor tyrosine-protein kinase erbB-3 isoform X1 [K05084; EC 2.7.10.1]
- ERBB4 (130255742): receptor tyrosine-protein kinase erbB-4 isoform X1 [K05085; EC 2.7.10.1]
- PDGFRB (130258544): platelet-derived growth factor receptor beta [K05089; EC 2.7.10.1]
- FGFR2 (130255122): fibroblast growth factor receptor 2 isoform X1 [K05093; EC 2.7.10.1]
- FGFR3 (130252416): fibroblast growth factor receptor 3 isoform X1 [K05094; EC 2.7.10.1]
- FGFR4 (130258778): fibroblast growth factor receptor 4 isoform X1 [K05095; EC 2.7.10.1]
- FLT1 (130251336): vascular endothelial growth factor receptor 1 [K05096; EC 2.7.10.1]
- 130253030: vascular endothelial growth factor receptor kdr-like [K05096; EC 2.7.10.1]
- FLT4 (130258805): vascular endothelial growth factor receptor 3 isoform X1 [K05097; EC 2.7.10.1]
- KDR (130252528): vascular endothelial growth factor receptor 2 [K05098; EC 2.7.10.1]
- MET (130266136): hepatocyte growth factor receptor isoform X1 [K05099; EC 2.7.10.1]
- MST1R (130258329): macrophage-stimulating protein receptor [K05100; EC 2.7.10.1]
- NTRK3 (130257407): NT-3 growth factor receptor isoform X1 [K05101; EC 2.7.10.1]
- RET (130254927): proto-oncogene tyrosine-protein kinase receptor Ret isoform X1 [K05126; EC 2.7.10.1]
- GRIN1 (130260142): glutamate receptor ionotropic, NMDA 1 [K05208]
- GRIN2A (130259128): glutamate receptor ionotropic, NMDA 2A [K05209]
- GRIN2B (130267091): glutamate receptor ionotropic, NMDA 2B [K05210]
- GRIN2C (130260543): glutamate receptor ionotropic, NMDA 2C [K05211]
- GRIN3A (130265420): glutamate receptor ionotropic, NMDA 3A [K05213]
- GRIN3B (130264341): glutamate receptor ionotropic, NMDA 3B [K05214]
- P2RX3 (130253590): P2X purinoceptor 3 [K05217]
- 130253612: P2X purinoceptor 3 [K05217]
- P2RX4 (130259709): P2X purinoceptor 4 [K05218]
- P2RX5 (130261000): P2X purinoceptor 5 [K05219]
- P2RX6 (130259786): P2X purinoceptor 6 [K05221]
- VEGFA (130250973): vascular endothelial growth factor A [K05448]
- VEGFD (130249412): vascular endothelial growth factor C/D [K05449]
- VEGFC (130252914): vascular endothelial growth factor C/D [K05449]
- PDGFD (130252297): platelet derived growth factor C/D [K05450]
- PDGFC (130252585): platelet derived growth factor C/D [K05450]
- GDNF (130265058): glial cell derived neurotrophic factor [K05452]
- HGF (130267089): hepatocyte growth factor [K05460]
- DRD5 (130252617): dopamine receptor D5 [K05840]
- 130254872: dopamine receptor D5 [K05840]
- SLC8A1 (130251127): solute carrier family 8 (sodium/calcium exchanger) [K05849]
- SLC8A3 (130254399): solute carrier family 8 (sodium/calcium exchanger) [K05849]
- SLC8A2 (130262922): solute carrier family 8 (sodium/calcium exchanger) [K05849]
- ATP2B2 (130258109): plasma membrane calcium-transporting ATPase 2 isoform X1 [K05850; EC 7.2.2.10]
- ATP2B1 (130262400): plasma membrane calcium-transporting ATPase 1 isoform X1 [K05850; EC 7.2.2.10]
- 130263308: LOW QUALITY PROTEIN: plasma membrane calcium-transporting ATPase 3-like [K05850; EC 7.2.2.10]
- PLN (130250891): phospholamban [K05852]
- ATP2A2 (130259699): sarcoplasmic/endoplasmic reticulum calcium ATPase 2 isoform X1 [K05853; EC 7.2.2.10]
- ATP2A3 (130260876): sarcoplasmic/endoplasmic reticulum calcium ATPase 3 isoform X1 [K05853; EC 7.2.2.10]
- PLCD1 (130249650): 1-phosphatidylinositol 4,5-bisphosphate phosphodiesterase delta-1 isoform X1 [K05857; EC 3.1.4.11]
- PLCD4 (130255422): 1-phosphatidylinositol 4,5-bisphosphate phosphodiesterase delta-4 [K05857; EC 3.1.4.11]
- PLCD3 (130264048): 1-phosphatidylinositol 4,5-bisphosphate phosphodiesterase delta-3 isoform X1 [K05857; EC 3.1.4.11]
- PLCB1 (130250780): 1-phosphatidylinositol 4,5-bisphosphate phosphodiesterase beta-1 isoform X1 [K05858; EC 3.1.4.11]
- PLCB4 (130251914): 1-phosphatidylinositol 4,5-bisphosphate phosphodiesterase beta-4 isoform X1 [K05858; EC 3.1.4.11]
- PLCB2 (130254499): 1-phosphatidylinositol 4,5-bisphosphate phosphodiesterase beta-2 isoform X1 [K05858; EC 3.1.4.11]
- PLCG2 (130257856): 1-phosphatidylinositol 4,5-bisphosphate phosphodiesterase gamma-2 isoform X1 [K05859; EC 3.1.4.11]
- PLCE1 (130254759): 1-phosphatidylinositol 4,5-bisphosphate phosphodiesterase epsilon-1 [K05860; EC 3.1.4.11]
- PLCZ1 (130248589): 1-phosphatidylinositol 4,5-bisphosphate phosphodiesterase zeta-1 [K05861; EC 3.1.4.11]
- 130248608: 1-phosphatidylinositol 4,5-bisphosphate phosphodiesterase zeta-1-like [K05861; EC 3.1.4.11]
- VDAC1 (130258530): voltage-dependent anion-selective channel protein 1 isoform X1 [K05862]
- SLC25A4 (130252007): solute carrier family 25 (mitochondrial adenine nucleotide translocator), member 4/5/6/31 [K05863]
- SLC25A5 (130253271): solute carrier family 25 (mitochondrial adenine nucleotide translocator), member 4/5/6/31 [K05863]
- SLC25A6 (130254247): solute carrier family 25 (mitochondrial adenine nucleotide translocator), member 4/5/6/31 [K05863]
- TNNC1 (130258148): troponin C, slow skeletal and cardiac muscles [K05865]
- 130264294: calcium/calmodulin-dependent protein kinase type IV-like [K05869; EC 2.7.11.17]
- CAMK4 (130265177): calcium/calmodulin-dependent protein kinase type IV [K05869; EC 2.7.11.17]
- PPP3R1 (130251216): calcineurin subunit B type 1 [K06268]
- 130263285: uncharacterized protein LOC130263285 [K06856]
- PHKA1 (130253204): phosphorylase kinase alpha/beta subunit [K07190]
- PHKA2 (130254481): phosphorylase kinase alpha/beta subunit [K07190]
- PHKB (130257727): phosphorylase kinase alpha/beta subunit [K07190]
- 130266335: phosphorylase kinase alpha/beta subunit [K07190]
- 130266337: phosphorylase kinase alpha/beta subunit [K07190]
- ADCY1 (130249364): adenylate cyclase type 1 [K08041; EC 4.6.1.1]
- ADCY2 (130250026): adenylate cyclase type 2 [K08042; EC 4.6.1.1]
- ADCY3 (130251870): adenylate cyclase type 3 [K08043; EC 4.6.1.1]
- ADCY7 (130257686): adenylate cyclase type 7 [K08047; EC 4.6.1.1]
- ADCY8 (130249345): adenylate cyclase type 8 isoform X1 [K08048; EC 4.6.1.1]
- ADCY9 (130259051): adenylate cyclase type 9 isoform X1 [K08049; EC 4.6.1.1]
- TGFA (130261967): transforming growth factor, alpha [K08774]
- CAMK1 (130258395): calcium/calmodulin-dependent protein kinase type 1 [K08794; EC 2.7.11.17]
- CAMK1G (130263587): calcium/calmodulin-dependent protein kinase type 1G [K08794; EC 2.7.11.17]
- CAMK1D (130266415): calcium/calmodulin-dependent protein kinase type 1D isoform X1 [K08794; EC 2.7.11.17]
- PPIF (130254613): LOW QUALITY PROTEIN: peptidyl-prolyl cis-trans isomerase F, mitochondrial [K09565; EC 5.2.1.8]
- TNNC2 (130261250): troponin C, skeletal muscle [K12042]
- NOS1 (130259689): nitric oxide synthase, brain [K13240; EC 1.14.13.39]
- NOS2 (130260939): nitric oxide synthase, inducible isoform X1 [K13241; EC 1.14.13.39]
- NOS3 (130249115): LOW QUALITY PROTEIN: nitric oxide synthase, endothelial [K13242; EC 1.14.13.39]
- PDE1C (130250138): dual specificity calcium/calmodulin-dependent 3',5'-cyclic nucleotide phosphodiesterase 1C isoform X1 [K13755; EC 3.1.4.17]
- PDE1A (130255807): dual specificity calcium/calmodulin-dependent 3',5'-cyclic nucleotide phosphodiesterase 1A isoform X1 [K13755; EC 3.1.4.17]
- PDE1B (130265831): dual specificity calcium/calmodulin-dependent 3',5'-cyclic nucleotide phosphodiesterase 1B [K13755; EC 3.1.4.17]
- TPCN2 (130254184): two pore calcium channel protein 2 [K14077]
- VDAC2 (130255073): voltage-dependent anion-selective channel protein 2 [K15040]
- VDAC3 (130261964): voltage-dependent anion-selective channel protein 3 isoform X1 [K15041]
- TFEB (130263723): transcription factor EB [K15590]
- ORAI1 (130259858): calcium release-activated calcium channel protein 1 [K16056]
- ORAI2 (130261046): calcium release-activated calcium channel protein 2 [K16057]
- STIM1 (130251864): stromal interaction molecule 1 [K16059]
- TPCN1 (130259637): two pore calcium channel protein 1 [K16896]
- NFATC2 (130261375): nuclear factor of activated T-cells, cytoplasmic 2 isoform X1 [K17332]
- NFATC3 (130257748): nuclear factor of activated T-cells, cytoplasmic 3 isoform X1 [K17333]
- PDGFB (130248235): platelet-derived growth factor subunit B [K17386]
- STIM2 (130252334): stromal interaction molecule 2 [K18196]
- FGF1 (130258852): fibroblast growth factor 1 [K18496]
- FGF2 (130252458): fibroblast growth factor 2 [K18497]
- PRKCB (130259297): protein kinase C beta type isoform X1 [K19662; EC 2.7.11.13]
- MCU (130255198): calcium uniporter protein, mitochondrial isoform X1 [K20858]
- FGF23 (130266803): fibroblast growth factor 23 [K22428]
- FGF19 (130254392): fibroblast growth factor 19 [K22603]
- SLN (130253613): sarcolipin [K22642]
- MST1 (130258302): hepatocyte growth factor-like protein [K23441]
- CASQ2 (130250014): calsequestrin 2 [K23445]
- TRDN (130250921): triadin [K23449]
- CASQ1 (130263417): calsequestrin 1 [K23468]
